Organism: Comamonas piscis. Proteins placed by automatic annotation (unreviewed entries).

Sub-pathway: L-glutamate 5-semialdehyde from L-glutamate
Step 1 of 2: glutamate 5-kinase (EC 2.7.2.11). Genes: proB (HS961_21160, A0A7G5EMC7)
  L-glutamate + ATP = L-glutamyl 5-phosphate + ADP [RHEA:14877]
Step 2 of 2: glutamate-5-semialdehyde dehydrogenase (EC 1.2.1.41). Genes: proA (HS961_00055, A0A7G5EBI2)
  L-glutamate 5-semialdehyde + phosphate + NADP(+) = L-glutamyl 5-phosphate + NADPH + H(+) [RHEA:19541]

Sub-pathway: L-proline from L-glutamate 5-semialdehyde
Step 1 of 1: pyrroline-5-carboxylate reductase (EC 1.5.1.2). Genes: proC (HS961_22895, A0A7G5EN74)
  L-proline + NADP(+) = (S)-1-pyrroline-5-carboxylate + NADPH + 2 H(+) [RHEA:14109]
  L-proline + NAD(+) = (S)-1-pyrroline-5-carboxylate + NADH + 2 H(+) [RHEA:14105]

Pathway: L-proline biosynthesis (amino-acid biosynthesis) in Comamonas piscis.
